DNA damage response > nucleotide excision repair (NER)
Medicago truncatula, MapMan bin assignment (PLAZA 5.0)

Identifier: 14.6
Parent bin: DNA damage response
Child terms with annotated genes: DNA damage response > nucleotide excision repair (NER) > global genome nucleotide excision repair (GG-NER) (5); DNA damage response > nucleotide excision repair (NER) > transcription-coupled nucleotide excision repair (TC-NER) (6); DNA damage response > nucleotide excision repair (NER) > multi-functional TFIIh complex (14); DNA damage response > nucleotide excision repair (NER) > XPF-ERCC1 DNA repair endonuclease complex (2); DNA damage response > nucleotide excision repair (NER) > DNA repair endonuclease (XPG) (1)

DNA damage response > nucleotide excision repair (NER) > global genome nucleotide excision repair (GG-NER) (5):
- Medtr7g074020
- Medtr6g007613
- Medtr5g078360
- Medtr5g070310
- Medtr8g089380

DNA damage response > nucleotide excision repair (NER) > transcription-coupled nucleotide excision repair (TC-NER) (6):
- Medtr3g103170
- Medtr1g069755
- Medtr3g079840
- Medtr1g041240
- Medtr5g086700
- Medtr7g117420

DNA damage response > nucleotide excision repair (NER) > multi-functional TFIIh complex (14):
Medtr1g083060, Medtr1g090110, Medtr2g084735, Medtr3g054080, Medtr3g072430, Medtr3g072660, Medtr4g088935, Medtr5g055880, Medtr5g055890, Medtr6g006900, Medtr6g071555, Medtr6g080470, Medtr7g089440, Medtr8g098675

DNA damage response > nucleotide excision repair (NER) > XPF-ERCC1 DNA repair endonuclease complex (2):
Medtr1g082570 Medtr5g013480

DNA damage response > nucleotide excision repair (NER) > DNA repair endonuclease (XPG) (1):
- Medtr7g034405
